Organism: Triticum dicoccoides
Source: MapMan bin assignment (PLAZA 5.0)

COP9 signalosome complex (20):
COP9, LOC119272640, LOC119291362, LOC119304203, LOC119329142, LOC119329965, LOC119336109, LOC119336474, LOC119337672, LOC119354400, LOC119356779, LOC119357915, LOC119363552, TRIDC2BG076780, TRIDC3AG026760, TRIDC3BG030380, TRIDC4AG005860, TRIDC4BG059570, TRIDC6BG015000, TRIDC7BG042220

Deneddylase activities (14):
LOC119317315, LOC119304059, LOC119365105, TRIDC6BG026350, TRIDC4BG056820, TRIDC6BG069940, TRIDC3AG056850, LOC119323439, TRIDC5BG027150, LOC119352303, TRIDC6AG020380, LOC119318594, TRIDC2AG056780, TRIDC2BG082230

MapMan bin: Protein homeostasis > ubiquitin-proteasome system > ubiquitin-fold protein deconjugation > RUB deconjugation
Identifier: 19.2.3.3
Parent bin: Protein homeostasis > ubiquitin-proteasome system > ubiquitin-fold protein deconjugation
Child terms with annotated genes: Protein homeostasis > ubiquitin-proteasome system > ubiquitin-fold protein deconjugation > RUB deconjugation > COP9 signalosome complex (20); Protein homeostasis > ubiquitin-proteasome system > ubiquitin-fold protein deconjugation > RUB deconjugation > deneddylase activities (14)
